A KEGG organism pathway
Organism: Allobosea sp. Tri-49 (Prokaryotes > Bacteria > Alphaproteobacteria > Allobosea)
The steps and any description are KEGG's general ones. This genome's genes are matched to them by orthology.

Reactions:
* 1-Hydroxymethylnaphthalene => 1-Naphthaldehyde. 1-Hydroxymethylnaphthalene + NAD+ <=> 1-Naphthaldehyde + NADH + H+ (R06917, EC 1.1.1.1). Catalysed by S-(hydroxymethyl)glutathione dehydrogenase / alcohol dehydrogenase: BLM15_00030.
* (2-Naphthyl)methanol => 2-Naphthaldehyde. (2-Naphthyl)methanol + NAD+ <=> 2-Naphthaldehyde + NADH + H+ (R06927, EC 1.1.1.1). Catalysed by S-(hydroxymethyl)glutathione dehydrogenase / alcohol dehydrogenase: BLM15_00030.

This pathway is Naphthalene degradation - Allobosea sp. Tri-49.
KEGG pathway boi00626
Class: Metabolism > Xenobiotics biodegradation and metabolism
